Organism: Oryza sativa Kitaake
Source: MapMan bin assignment (PLAZA 5.0)

Genes assigned to this bin (17):
OsKitaake01g377500, OsKitaake02g398400, OsKitaake03g399700, OsKitaake05g010600, OsKitaake05g095000, OsKitaake05g144700, OsKitaake05g195400, OsKitaake05g211600, OsKitaake08g013200, OsKitaake08g241900, OsKitaake09g184700, OsKitaake11g003200, OsKitaake11g012800, OsKitaake12g006800, OsKitaake12g016300, OsKitaake12g212900, OsKitaake12g227700

MapMan bin: Solute transport > carrier-mediated transport > CPA superfamily > CPA-2 family > proton:monovalent cation antiporter (CHX)
Identifier: 24.2.8.2.1
Parent bin: Solute transport > carrier-mediated transport > CPA superfamily > CPA-2 family
